Pyridoxal 5'-phosphate salvage in Lysobacter daejeonensis GH1-9

Class: Cofactor metabolism. Proteins placed by automatic annotation (unreviewed entries).

Sub-pathway: pyridoxal 5'-phosphate from pyridoxine 5'-phosphate
Step 1 of 1: pyridoxal 5'-phosphate synthase (EC 1.4.3.5). Genes: pdxH (N800_01170, A0A0A0EWU9)
  pyridoxine 5'-phosphate + O2 = pyridoxal 5'-phosphate + H2O2 [RHEA:15149]
  pyridoxamine 5'-phosphate + O2 + H2O = pyridoxal 5'-phosphate + H2O2 + NH4(+) [RHEA:15817]
